23S rRNA modification in Diaphorobacter nitroreducens SL-205

Genome GCF_002214645.1 (Betaproteobacteria); 7 of 12 orthologous groups present.

- RlmE, 23S rRNA U2552 (ribose-2'-O)-methylase RlmE/FtsJ (COG0293; EC 2.1.1.166): BA022_RS06835 (WP_088888540.1, 220 aa)
- RlmH, 23S rRNA pseudoU1915 N3-methylase RlmH (COG1576; EC 2.1.1.177): BA022_RS05725 (WP_015913251.1, 155 aa)
- RlmJ, 23S rRNA A2030 N6-methylase RlmJ (COG2961; EC 2.1.1.266): BA022_RS12180 (WP_088888608.1, 296 aa)
- RlmK, 23S rRNA G2069 N7-methylase RlmK or C1962 C5-methylase RlmI (COG1092; EC 2.1.1.264): BA022_RS05950 (WP_088886874.1, 319 aa), BA022_RS17810 (WP_088888331.1, 395 aa)
- RlmN, 23S rRNA A2503 and tRNA A37 adenine C2-methylase RlmN (COG0820; EC 2.1.1.192): BA022_RS09600 (WP_088887365.1, 374 aa)
- RlhA, 23S rRNA C2501 and tRNA U34 5'-hydroxylation protein RlhA/YrrN/YrrO (COG0826): BA022_RS00915 (WP_088886277.1, 300 aa), BA022_RS00920 (WP_011806341.1, 348 aa), BA022_RS02370 (WP_015913693.1, 458 aa), BA022_RS06330 (WP_088886927.1, 667 aa)
- RluA, 23S rRNA- or tRNA-specific pseudouridine synthase RluA (COG0564; EC 5.4.99.28;EC 5.4.99.29): BA022_RS00540 (WP_088886222.1, 339 aa), BA022_RS05375 (WP_088886798.1, 304 aa), BA022_RS05580 (WP_088886823.1, 222 aa), BA022_RS07395 (WP_236884910.1, 252 aa), BA022_RS09620 (WP_187305956.1, 334 aa)
Not found in this genome: RlmF (COG3129), RlmL (COG0116), RlmM (COG2933), MrnC (COG1939), YhaM (COG3481)
